Protein biosynthesis > ribosome biogenesis > large ribosomal subunit (LSU) > LSU processome > pre-60S ribosomal subunit nuclear assembly > assembly factor (SMO4)
Triticum aestivum, MapMan bin assignment (PLAZA 5.0)

Identifier: 17.1.2.2.1.8
Parent bin: Protein biosynthesis > ribosome biogenesis > large ribosomal subunit (LSU) > LSU processome > pre-60S ribosomal subunit nuclear assembly

Genes assigned to this bin (3):
- LOC123111285 (ribosome biogenesis protein NOP53)
- LOC123180399 (ribosome biogenesis protein NOP53)
- LOC123190882 (ribosome biogenesis protein NOP53)
